Pathway: Mycolic acid biosynthesis - Candidatus Ecksteinia adelgidicola
KEGG pathway eag00074
Organism: Candidatus Ecksteinia adelgidicola (Prokaryotes > Bacteria > other Gammaproteobacteria > unclassified Gammaproteobacteria)
Projected from a reference pathway through KEGG orthologs, so not all of it need apply to this organism.
Only part of this genome's gene assignments is listed here.
Class: Metabolism > Lipid metabolism

Reactions:
- Malonyl-CoA + Acyl-carrier protein => Malonyl-[acyl-carrier protein]. Malonyl-CoA + Acyl-carrier protein <=> CoA + Malonyl-[acyl-carrier protein] (R01626, EC 2.3.1.39). Catalysed by [acyl-carrier-protein] S-malonyltransferase: fabD (F7X37_00486).
- Apo-[acyl-carrier protein] => Acyl-carrier protein. CoA + Apo-[acyl-carrier protein] <=> Adenosine 3',5'-bisphosphate + Acyl-carrier protein (R01625, EC 2.7.8.7). Catalysed by holo-[acyl-carrier protein] synthase: acpS (F7X37_00282).
